Pyruvate metabolism - Macrococcus animalis
KEGG pathway manm00620
Organism: Macrococcus animalis (Prokaryotes > Bacteria > Bacilli > Macrococcus)
Projected from a reference pathway through KEGG orthologs, so not all of it need apply to this organism.
Only part of this genome's gene assignments is listed here.
Class: Metabolism > Carbohydrate metabolism

Pyruvate oxidation, pyruvate => acetyl-CoA (module M00307, complete in this genome):
(1) Pyruvate + Thiamin diphosphate => 2-(alpha-Hydroxyethyl)thiamine diphosphate. Pyruvate + Thiamin diphosphate <=> 2-(alpha-Hydroxyethyl)thiamine diphosphate + CO2 (R00014, EC 1.2.4.1). Catalysed by pyruvate dehydrogenase E1 component subunit alpha: pdhA (ACMGE9_01590); pyruvate dehydrogenase E1 component subunit beta: ACMGE9_01585.
(2) 2-(alpha-Hydroxyethyl)thiamine diphosphate + Enzyme N6-(lipoyl)lysine <=> [Dihydrolipoyllysine-residue acetyltransferase] S-acetyldihydrolipoyllysine + Thiamin diphosphate (R03270, EC 1.2.4.1). Catalysed by pyruvate dehydrogenase E1 component subunit alpha: pdhA; pyruvate dehydrogenase E1 component subunit beta: ACMGE9_01585.
(3) [Dihydrolipoyllysine-residue acetyltransferase] S-acetyldihydrolipoyllysine <=> Acetyl-CoA + Enzyme N6-(dihydrolipoyl)lysine. Acetyl-CoA + Enzyme N6-(dihydrolipoyl)lysine <=> CoA + [Dihydrolipoyllysine-residue acetyltransferase] S-acetyldihydrolipoyllysine (R02569, EC 2.3.1.12). Catalysed by pyruvate dehydrogenase E2 component (dihydrolipoyllysine-residue acetyltransferase): ACMGE9_04435.
- Alternative to steps 1-3: Pyruvate => Acetyl-CoA. Pyruvate + CoA + NAD+ <=> Acetyl-CoA + CO2 + NADH + H+ (R00209, EC 1.2.1.104). Catalysed by pyruvate dehydrogenase E1 component subunit alpha: pdhA; pyruvate dehydrogenase E1 component subunit beta: ACMGE9_01585; dihydrolipoyl dehydrogenase: lpdA (ACMGE9_01575), lpdA (ACMGE9_04450); pyruvate dehydrogenase E2 component (dihydrolipoyllysine-residue acetyltransferase): ACMGE9_04435. Alternatively: 2 Reduced ferredoxin + Acetyl-CoA + CO2 + 2 H+ <=> 2 Oxidized ferredoxin + Pyruvate + CoA (R01196, EC 1.2.7.11). Catalysed by 2-oxoglutarate/2-oxoacid ferredoxin oxidoreductase subunit beta: ACMGE9_00420.
(4) Enzyme N6-(dihydrolipoyl)lysine <=> Enzyme N6-(lipoyl)lysine. Enzyme N6-(dihydrolipoyl)lysine + NAD+ <=> Enzyme N6-(lipoyl)lysine + NADH + H+ (R07618, EC 1.8.1.4). Catalysed by dihydrolipoyl dehydrogenase: lpdA.

Further reactions:
- Pyruvate <=> Phosphoenolpyruvate. ATP + Pyruvate + Orthophosphate <=> AMP + Phosphoenolpyruvate + Diphosphate (R00206, EC 2.7.9.1). Catalysed by pyruvate, orthophosphate dikinase: ppdK (ACMGE9_04605).
- Acetyl-CoA <=> Acetyl phosphate. Acetyl-CoA + Orthophosphate <=> CoA + Acetyl phosphate (R00230, EC 2.3.1.8). Catalysed by phosphate acetyltransferase: pta (ACMGE9_07440).
- Oxaloacetate <=> (S)-Malate. (S)-Malate + NAD+ <=> Oxaloacetate + NADH + H+ (R00342, EC 1.1.1.37). Catalysed by malate dehydrogenase: mdh (ACMGE9_10590).
- Phosphoenolpyruvate => Pyruvate. ATP + Pyruvate <=> ADP + Phosphoenolpyruvate (R00200, EC 2.7.1.40). Catalysed by pyruvate kinase: pyk (ACMGE9_10570).
- Acetyl-CoA + Formate <=> Pyruvate. Acetyl-CoA + Formate <=> CoA + Pyruvate (R00212, EC 2.3.1.54). Catalysed by formate C-acetyltransferase: pflB (ACMGE9_03190).
- Acetate <=> Acetyl adenylate. ATP + Acetate <=> Diphosphate + Acetyl adenylate (R00316, EC 6.2.1.1). Catalysed by acetyl-CoA synthetase: acsA (ACMGE9_10350).
- Acetyl adenylate <=> Acetyl-CoA. Acetyl adenylate + CoA <=> AMP + Acetyl-CoA (R00236, EC 6.2.1.1). Catalysed by acetyl-CoA synthetase: acsA.
- Acetyl-CoA => Acetoacetyl-CoA. 2 Acetyl-CoA <=> CoA + Acetoacetyl-CoA (R00238, EC 2.3.1.9). Catalysed by acetyl-CoA C-acetyltransferase: ACMGE9_03870.
- Acetyl-CoA => Malonyl-CoA. ATP + Acetyl-CoA + HCO3- <=> ADP + Orthophosphate + Malonyl-CoA (R00742, EC 6.4.1.2). Catalysed by acetyl-CoA carboxylase, biotin carboxylase subunit: accC (ACMGE9_09770), accC (ACMGE9_11760); acetyl-CoA carboxylase carboxyl transferase subunit beta: accD (ACMGE9_10555); acetyl-CoA carboxylase biotin carboxyl carrier protein: accB (ACMGE9_11755).
- Oxaloacetate <=> Phosphoenolpyruvate. ATP + Oxaloacetate <=> ADP + Phosphoenolpyruvate + CO2 (R00341, EC 4.1.1.49). Catalysed by phosphoenolpyruvate carboxykinase (ATP): pckA (ACMGE9_09710).
- Phosphoenolpyruvate => Pyruvate. Nucleoside triphosphate + Pyruvate <=> NDP + Phosphoenolpyruvate (R02320, EC 2.7.1.40). Catalysed by pyruvate kinase: pyk.
- (S)-Malate <=> Fumarate. (S)-Malate <=> Fumarate + H2O (R01082, EC 4.2.1.2). Catalysed by fumarate hydratase, class II: fumC (ACMGE9_09405).
- Acetaldehyde <=> Acetyl-CoA. Acetaldehyde + CoA + NAD+ <=> Acetyl-CoA + NADH + H+ (R00228, EC 1.2.1.10). Catalysed by acetaldehyde dehydrogenase / alcohol dehydrogenase: adhE (ACMGE9_06220).
- Acetaldehyde <=> Acetate. Acetaldehyde + NAD+ + H2O <=> Acetate + NADH + H+ (R00710, EC 1.2.1.3). Catalysed by aldehyde dehydrogenase (NAD+): ACMGE9_03450.
- Ethanol <=> Acetaldehyde. Ethanol + NAD+ <=> Acetaldehyde + NADH + H+ (R00754, EC 1.1.1.1). Catalysed by acetaldehyde dehydrogenase / alcohol dehydrogenase: adhE; alcohol dehydrogenase, propanol-preferring: adhP (ACMGE9_03460).
- (R)-S-Lactoylglutathione => (R)-Lactate. (R)-S-Lactoylglutathione + H2O <=> Glutathione + (R)-Lactate (R01736, EC 3.1.2.6). Catalysed by hydroxyacylglutathione hydrolase: ACMGE9_04665.

Modules complete in this genome:
- Phosphate acetyltransferase-acetate kinase pathway, acetyl-CoA => acetate (M00579)
- Pyruvate oxidation, pyruvate => acetyl-CoA (M00307)
